# Redox homeostasis > enzymatic reactive oxygen scavenging > superoxide dismutase activities > copper chaperone (CCS)

Organism: Triticum aestivum
Source: MapMan bin assignment (PLAZA 5.0)

Genes assigned to this bin (3):
- LOC123046255 (copper chaperone for superoxide dismutase, chloroplastic)
- LOC123190020 (copper chaperone for superoxide dismutase, chloroplastic)
- LOC123054125 (copper chaperone for superoxide dismutase, chloroplastic)

Identifier: 10.2.1.4
Parent bin: Redox homeostasis > enzymatic reactive oxygen scavenging > superoxide dismutase activities
